Galactose metabolism in Sporomusa ovata

Class: Carbohydrate metabolism. Proteins placed by automatic annotation (unreviewed entries).

Member: UDP-glucose 4-epimerase (EC 5.1.3.2). Genes: SpAn4DRAFT_1464 (A0A0U1KTB1)
  UDP-alpha-D-glucose = UDP-alpha-D-galactose [RHEA:22168]
